Organism: Xylanimonas ulmi. Proteins placed by automatic annotation (unreviewed entries).

Other members. Genes: EV386_2206 (A0A4Q7M4F4)

Pathway: protein glycosylation (protein modification) in Xylanimonas ulmi.
